Alpha-ribazole biosynthesis in Desulfurella multipotens

Class: Nucleoside biosynthesis. Proteins placed by automatic annotation (unreviewed entries).

Sub-pathway: alpha-ribazole from 5,6-dimethylbenzimidazole
Step 1 of 2: nicotinate-nucleotide--dimethylbenzimidazole phosphoribosyltransferase (EC 2.4.2.21). Genes: cobT (SAMN05660835_00768, A0A1G6LCY5)
  5,6-dimethylbenzimidazole + nicotinate beta-D-ribonucleotide = alpha-ribazole 5'-phosphate + nicotinate + H(+) [RHEA:11196]
